7-cyano-7-deazaguanine biosynthesis in Nannocystis exedens

Class: Purine metabolism. Proteins placed by automatic annotation (unreviewed entries).

Member: 6-carboxytetrahydropterin synthase (EC 4.1.2.50). Genes: SAMN02745121_01011 (A0A1I1U6G8), SAMN02745121_06204 (A0A1I2EPG1), SAMN02745121_06205 (A0A1I2EPH1)
  7,8-dihydroneopterin 3'-triphosphate + H2O = 6-carboxy-5,6,7,8-tetrahydropterin + triphosphate + acetaldehyde + 2 H(+) [RHEA:27966]
Member: 7-carboxy-7-deazaguanine synthase (EC 4.3.99.3). Genes: queE (SAMN02745121_02484, A0A1I1WU24)
  6-carboxy-5,6,7,8-tetrahydropterin + H(+) = 7-carboxy-7-carbaguanine + NH4(+) [RHEA:27974]
Member: 7-cyano-7-deazaguanine synthase (EC 6.3.4.20). Genes: queC (SAMN02745121_07303, A0A1I2GHH2)
  7-carboxy-7-carbaguanine + NH4(+) + 2 ATP = 7-cyano-7-carbaguanine + 2 AMP + 2 diphosphate + 2 H(+) [RHEA:27982]
